# KDM4A
Organism: Homo sapiens
Evidence: text mining, prediction, high-throughput screens or automatic expansion of pathway diagrams; not curated as such by hand
Identifier: O75164
Protein name: Lysine-specific demethylase 4A

Text-mined or predicted regulation:
- FOS (Protein c-Fos) regulates transcription of KDM4A [PAZAR, DoRothEA confidence D; PMID 20139302]
- KDM5B (Lysine-specific demethylase 5B) induces transcription of KDM4A [ExTRI; PMID 23884959]
- NCOR1 (Nuclear receptor corepressor 1) induces transcription of KDM4A [ExTRI; PMID 16024779]
- Transcription factors without a cited paper, each regulates transcription of KDM4A: CEBPA, EGR1, ETS1, FOXA1, MITF, PRDM14, STAT1, TFAP2C, VDR [PAZAR, DoRothEA confidence D]; CEBPZ, E2F4, E2F7, GLYR1, LEF1, NFYA, SP2 [ReMap, DoRothEA confidence D]; CTCF [ARACNe-GTEx, PAZAR, DoRothEA confidence D]; RFX5 [ENCODE-proximal]